L-lysine biosynthesis III in Chlorella ohadii
Subsystem of Chlorella Ohadii GEM (fayazsoleymani/c_ohadii_GEM), a genome-scale metabolic model of Chlorella ohadii. It holds 5 reactions and 9 genes.
The model file names no subsystems; reactions are grouped by the subsystem or pathway that their identifiers have in BiGG, VMH, KEGG or MetaCyc, so a group may be only a fragment of its pathway.

1. diaminopimelate decarboxylase, EC 4.1.1.20
   meso-diaminopimelate [cytoplasm] + H+ [cytoplasm] -> pmet_DIAMINOPIMDECARB-RXN [0]
   Genes: KAI7844650.1 or KAI7844649.1

2. 4-hydroxy-tetrahydrodipicolinate synthase;dihydrodipicolinate synthase, EC 4.3.3.7
   L-aspartate 4-semialdehyde [cytoplasm] + pyruvate [cytoplasm] + 1.38383e-05 prot_KAI7837050.1 [0] -> (2S,4S)-4-hydroxy-2,3,4,5-tetrahydrodipicolinate [cytoplasm] + H2O [cytoplasm] + H+ [cytoplasm]
   Genes: KAI7838142.1

3. 4-hydroxy-tetrahydrodipicolinate reductase, EC 1.17.1.8
   (2S,4S)-4-hydroxy-2,3,4,5-tetrahydrodipicolinate [cytoplasm] + NADH-P-OR-NOP [cytoplasm] + H+ [cytoplasm] + 2.58086e-05 prot_KAI7846431.1 [0] -> NAD-P-OR-NOP [cytoplasm] + H2O [cytoplasm] + (S)-2,3,4,5-tetrahydrodipicolinate [cytoplasm]
   Genes: KAI7843316.1

4. aspartokinase;aspartate kinase I;aspartate kinase II;aspartate kinase III_mitochondrion, EC 2.7.2.4
   ATP [mitochondrion] + L-aspartate [mitochondrion] -> pmet_ASPARTATEKIN-RXN [0]
   Genes: KAI7836463.1 and KAI7842465.1 and KAI7842466.1 and KAI7846055.1

5. aspartate-semialdehyde dehydrogenase;aspartate semialdehyde dehydrogenase;aspartate-beta-semialdehyde dehydrogenase, EC 1.2.1.11
   H+ + NADPH + L-aspartyl-4-phosphate -> phosphate + NADP+ + L-aspartate 4-semialdehyde  (mitochondrion)
   Genes: KAI7841084.1